Oxidative phosphorylation in Halomonas nitroreducens

Class: Energy metabolism. Proteins placed by automatic annotation (unreviewed entries).

Member: cytochrome-c oxidase (EC 7.1.1.9). Genes: ccoN (EKG36_09440, A0A431V302), ctaD (EKG36_02110, A0A431V6K3)
  4 Fe(II)-[cytochrome c] + O2 + 8 H(+)(in) = 4 Fe(III)-[cytochrome c] + 2 H2O + 4 H(+)(out) [RHEA:11436]
Other members. Genes: ccoP (EKG36_09425, A0A3S0R1J6)
